Organism: Tarenaya hassleriana
Source: MapMan bin assignment (PLAZA 5.0)

Genes assigned to this bin (2):
- THA.LOC104801002
- THA.LOC104826136

MapMan bin: Cellular respiration > oxidative phosphorylation > ATP synthase complex > peripheral MF1 subcomplex > subunit gamma
Identifier: 2.4.6.2.3
Parent bin: Cellular respiration > oxidative phosphorylation > ATP synthase complex > peripheral MF1 subcomplex
